Organism: Zostera marina
Source: MapMan bin assignment (PLAZA 5.0)

Genes assigned to this bin (1):
- Zosma01g04240

MapMan bin: Photosynthesis > photophosphorylation > chlororespiration > NADH dehydrogenase-like (NDH) complex > subcomplex B > component PnsB1/NDF1
Identifier: 1.1.8.1.3.1
Parent bin: Photosynthesis > photophosphorylation > chlororespiration > NADH dehydrogenase-like (NDH) complex > subcomplex B
